Organism: Chenopodium quinoa
Source: MapMan bin assignment (PLAZA 5.0)

Genes assigned to this bin (2):
- AUR62030390
- LOC110707381 (phosphatidylinositol N-acetylglucosaminyltransferase subunit GPI1-like)

MapMan bin: Protein modification > lipidation > glycophosphatidylinositol (GPI) anchor addition > GPI pre-assembly > GPI N-acetylglucosamine transferase complex > component PIG-Q
Identifier: 18.3.4.1.1.5
Parent bin: Protein modification > lipidation > glycophosphatidylinositol (GPI) anchor addition > GPI pre-assembly > GPI N-acetylglucosamine transferase complex
